Secondary metabolism > phenolics > flavonoid biosynthesis > polyketide/acetate pathway > enoyl-CoA hydratase (ECH)
Brassica napus, MapMan bin assignment (PLAZA 5.0)

Identifier: 9.2.2.1.1
Parent bin: Secondary metabolism > phenolics > flavonoid biosynthesis > polyketide/acetate pathway

Genes assigned to this bin (3):
- A08p35930
- A08p35940
- C08p02640
